MapMan bin: Cellular respiration > oxidative phosphorylation > ATP synthase complex > membrane MF0 subcomplex > subunit d
Species: Spirodela polyrhiza
Database: MapMan bin assignment (MapMan store resource 545)
Identifier: 2.4.6.1.4
Parent bin: Cellular respiration > oxidative phosphorylation > ATP synthase complex > membrane MF0 subcomplex

Genes assigned to this bin (1):
- spipo0g0047900
